Transport, Outer Membrane Porin in Solimonas soli DSM 21787
Subsystem of EMBL GEMs Solimonas soli DSM 21787, a genome-scale metabolic model of Solimonas soli DSM 21787. It holds 89 reactions and 4 genes.
The model file names no subsystems; reactions are grouped by the subsystem or pathway that their identifiers have in BiGG, VMH, KEGG or MetaCyc, so a group may be only a fragment of its pathway.

reaction | equation | compartment | EC | gene rule | PMID
23cAMP transport via diffusion (extracellular to periplasm) | 2',3'-Cyclic AMP [extracellular space] ⇌ 2',3'-Cyclic AMP [periplasm] | several | - | - | -
23cCMP transport via diffusion (extracellular to periplasm) | 2',3'-Cyclic CMP [extracellular space] ⇌ 2',3'-Cyclic CMP [periplasm] | several | - | - | -
23cGMP transport via diffusion (extracellular to periplasm) | 2',3'-Cyclic GMP [extracellular space] ⇌ 2',3'-Cyclic GMP [periplasm] | several | - | - | -
23cUMP transport via diffusion (extracellular to periplasm) | 2',3'-Cyclic UMP [extracellular space] ⇌ 2',3'-Cyclic UMP [periplasm] | several | - | - | -
D Glycerate 2 phosphate transport via diffusion extracellular to periplasm | D-Glycerate 2-phosphate [extracellular space] ⇌ D-Glycerate 2-phosphate [periplasm] | several | - | WP_028080003.1 | -
3 hydroxyphenylacetic acid transport via diffusion extracellular to periplasm | 3 Hydroxyphenylacetic acid [extracellular space] ⇌ 3 Hydroxyphenylacetic acid [periplasm] | several | - | WP_028080003.1 | -
3 Phospho D glycerate transport via diffusion extracellular to periplasm | 3-Phospho-D-glycerate [extracellular space] ⇌ 3-Phospho-D-glycerate [periplasm] | several | - | WP_028080003.1 | -
Cisaconitat transport via diffusion extracellular to periplasm | Cis-Aconitate [extracellular space] ⇌ Cis-Aconitate [periplasm] | several | - | WP_028080003.1 | -
Acetate transport via diffusion (extracellular to periplasm) | Acetate [extracellular space] ⇌ Acetate [periplasm] | several | - | WP_051361763.1 or WP_084197181.1 | -
Alpha-ketoglutarate transport via diffusion (extracellular to periplasm) | 2-Oxoglutarate [extracellular space] ⇌ 2-Oxoglutarate [periplasm] | several | - | - | -
D-alanyl-D-alanine (DalaDala) transport via diffusion (extracellular to periplasm) | D-Alanyl-D-alanine [extracellular space] ⇌ D-Alanyl-D-alanine [periplasm] | several | - | - | -
AMP transport via diffusion (extracellular to periplasm) | AMP [extracellular space] ⇌ AMP [periplasm] | several | - | - | -
L-asparagine transport via diffusion (extracellular to periplasm) | L-Asparagine [extracellular space] ⇌ L-Asparagine [periplasm] | several | - | - | -
Arsenite transport via diffusion (extracellular to periplasm) | Arsenite [extracellular space] ⇌ Arsenite [periplasm] | several | - | - | -
Butanesulfonate transport via diffusion (extracellular to periplasm) | Butanesulfonate [extracellular space] ⇌ Butanesulfonate [periplasm] | several | - | WP_051361763.1 or WP_084197181.1 | -
Butyrate transport via diffusion (extracellular to periplasm) | Butyrate (n-C4:0) [extracellular space] ⇌ Butyrate (n-C4:0) [periplasm] | several | - | WP_051361763.1 or WP_084197181.1 | -
Calcium (Ca+2) transport via diffusion (extracellular to periplasm) | Calcium [extracellular space] ⇌ Calcium [periplasm] | several | 3.6.3.8 | WP_051361763.1 or WP_084197181.1 | -
Cadmium (Cd+2) transport via diffusion (extracellular to periplasm) | Cadmium [extracellular space] ⇌ Cadmium [periplasm] | several | - | WP_051361763.1 or WP_084197181.1 | -
Cellobiose transport transport via diffusion extracellular to periplasm | Cellobiose [extracellular space] ⇌ Cellobiose [periplasm] | several | - | WP_028080003.1 | -
Cellobiose transport via permease | Cellobiose [periplasm] → Cellobiose [cytosol] | several | - | - | -
Chloride (Cl-1) transport via diffusion (extracellular to periplasm) | Chloride [extracellular space] ⇌ Chloride [periplasm] | several | - | WP_051361763.1 or WP_084197181.1 | -
CMP transport via diffusion (extracellular to periplasm) | CMP [extracellular space] ⇌ CMP [periplasm] | several | - | - | -
CO2 transport via diffusion (extracellular to periplasm) | CO2 [extracellular space] ⇌ CO2 [periplasm] | several | - | WP_051361763.1 or WP_084197181.1 | -
Cobalt (Co+2) transport via diffusion (extracellular to periplasm) | Co2+ [extracellular space] ⇌ Co2+ [periplasm] | several | - | WP_051361763.1 or WP_084197181.1 | -
Copper (Cu+2) transport via diffusion (extracellular to periplasm) | Cu2+ [extracellular space] ⇌ Cu2+ [periplasm] | several | - | WP_051361763.1 or WP_084197181.1 | -
Copper (Cu+1) transport via diffusion (extracellular to periplasm) | Cu+ [extracellular space] ⇌ Cu+ [periplasm] | several | - | WP_051361763.1 or WP_084197181.1 | -
Cytidine transport via diffusion (extracellular to periplasm) | Cytidine [extracellular space] ⇌ Cytidine [periplasm] | several | - | - | -
DAMP transport via diffusion (extracellular to periplasm) | DAMP [extracellular space] ⇌ DAMP [periplasm] | several | - | - | -
D-arabinose transport via diffusion (extracellular to periplasm) | D Arabinose [extracellular space] ⇌ D Arabinose [periplasm] | several | - | WP_028080003.1 | -
Decanoate transport via diffusion (extracellular to periplasm) | Decanoate (n-C10:0) [extracellular space] ⇌ Decanoate (n-C10:0) [periplasm] | several | - | - | -
DCMP transport via diffusion (extracellular to periplasm) | DCMP [extracellular space] ⇌ DCMP [periplasm] | several | - | - | -
DGMP transport via diffusion (extracellular to periplasm) | DGMP [extracellular space] ⇌ DGMP [periplasm] | several | - | - | -
Deoxyguanosine transport via diffusion (extracellular to periplasm) | Deoxyguanosine [extracellular space] ⇌ Deoxyguanosine [periplasm] | several | - | - | -
Deoxyribose transport via diffusion extracellular to periplasm | Deoxyribose [extracellular space] ⇌ Deoxyribose [periplasm] | several | - | WP_028080003.1 | -
DTMP transport via diffusion (extracellular to periplasm) | DTMP [extracellular space] ⇌ DTMP [periplasm] | several | - | - | -
Ethanesulfonate transport via diffusion (extracellular to periplasm) | Ethanesulfonate [extracellular space] ⇌ Ethanesulfonate [periplasm] | several | - | WP_051361763.1 or WP_084197181.1 | -
Ethanol transport via diffusion (extracellular to periplasm) | Ethanol [extracellular space] ⇌ Ethanol [periplasm] | several | - | WP_051361763.1 or WP_084197181.1 | -
Iron (II) transport via diffusion (extracellular to periplasm) | Fe2+ [extracellular space] ⇌ Fe2+ [periplasm] | several | - | WP_051361763.1 or WP_084197181.1 | -
Iron (III) transport via diffusion (extracellular to periplasm) | Fe3+ [extracellular space] ⇌ Fe3+ [periplasm] | several | - | WP_051361763.1 or WP_084197181.1 | -
Formamide transport via diffusion extracellular to periplasm | Formamide [extracellular space] ⇌ Formamide [periplasm] | several | - | WP_028080003.1 | -
Formate transport via diffusion (extracellular to periplasm) | Formate [extracellular space] ⇌ Formate [periplasm] | several | - | WP_051361763.1 or WP_084197181.1 | -
Glycero-3-phosphoethanolamine transport via diffusion (extracellular to periplasm) | Sn-Glycero-3-phosphoethanolamine [extracellular space] ⇌ Sn-Glycero-3-phosphoethanolamine [periplasm] | several | - | - | -
Glycerophoglycerol transport via diffusion (extracellular to periplasm) | Glycerophosphoglycerol [extracellular space] ⇌ Glycerophosphoglycerol [periplasm] | several | - | - | -
D-galacturonate transport via diffusion (extracellular to periplasm) | D-Galacturonate [extracellular space] ⇌ D-Galacturonate [periplasm] | several | - | WP_051361763.1 or WP_084197181.1 | -
D-glucuronat transport via diffusion (extracellular to periplasm) | D-Glucuronate [extracellular space] ⇌ D-Glucuronate [periplasm] | several | - | WP_051361763.1 or WP_084197181.1 | -
Glycerol-3-phosphate transport via diffusion (extracellular to periplasm) | Glycerol 3-phosphate [extracellular space] ⇌ Glycerol 3-phosphate [periplasm] | several | - | - | -
Glycerol transport via diffusion (extracellular to periplasm) | Glycerol [extracellular space] ⇌ Glycerol [periplasm] | several | - | WP_051361763.1 or WP_084197181.1 | -
GMP transport via diffusion (extracellular to periplasm) | GMP [extracellular space] ⇌ GMP [periplasm] | several | - | - | -
Guanosine transport via diffusion (extracellular to periplasm) | Guanosine [extracellular space] ⇌ Guanosine [periplasm] | several | - | - | -
H2O transport via diffusion (extracellular to periplasm) | H2O [extracellular space] ⇌ H2O [periplasm] | several | - | WP_051361763.1 or WP_051362039.1 or WP_084197181.1 (can also be spontaneous) | -
Hydrogen transport via diffusion (extracellular to periplasm) | H2 [extracellular space] ⇌ H2 [periplasm] | several | - | WP_051361763.1 or WP_084197181.1 | -
Proton transport via diffusion (extracellular to periplasm) | H+ [extracellular space] ⇌ H+ [periplasm] | several | - | WP_051361763.1 or WP_084197181.1 | -
Hypoxanthine transport via diffusion (extracellular to periplasm) | Hypoxanthine [extracellular space] ⇌ Hypoxanthine [periplasm] | several | - | WP_051361763.1 or WP_084197181.1 | -
Citrate transport via diffusion extracellular to periplasm | Isocitrate [extracellular space] ⇌ Isocitrate [periplasm] | several | - | WP_028080003.1 | -
L-isoleucine transport via diffusion (extracellular to periplasm) | L-Isoleucine [extracellular space] ⇌ L-Isoleucine [periplasm] | several | - | WP_051361763.1 or WP_084197181.1 | -
IMP transport via diffusion (extracellular to periplasm) | IMP [extracellular space] ⇌ IMP [periplasm] | several | - | - | -
Isethionate transport via diffusion (extracellular to periplasm) | Isethionic acid [extracellular space] ⇌ Isethionic acid [periplasm] | several | - | WP_051361763.1 or WP_084197181.1 | -
Potassium transport via diffusion (extracellular to periplasm) | Potassium [extracellular space] ⇌ Potassium [periplasm] | several | - | WP_051361763.1 or WP_084197181.1 | -
L-leucine transport via diffusion (extracellular to periplasm) | L-Leucine [extracellular space] ⇌ L-Leucine [periplasm] | several | - | WP_051361763.1 or WP_084197181.1 | -
L-lysine transport via diffusion (extracellular to periplasm) | L-Lysine [extracellular space] ⇌ L-Lysine [periplasm] | several | - | WP_051361763.1 or WP_084197181.1 | -
Methanol transport via diffusion (extracellular to periplasm) | Methanol [extracellular space] ⇌ Methanol [periplasm] | several | - | WP_051361763.1 or WP_084197181.1 | -
Magnesium (Mg+2) transport via diffusion (extracellular to periplasm) | Magnesium [extracellular space] ⇌ Magnesium [periplasm] | several | - | WP_051361763.1 or WP_084197181.1 | -
Manganese (Mn+2) transport via diffusion (extracellular to periplasm) | Mn2+ [extracellular space] ⇌ Mn2+ [periplasm] | several | - | WP_051361763.1 or WP_084197181.1 | -
Molybdate transport via diffusion (extracellular to periplasm) | Molybdate [extracellular space] ⇌ Molybdate [periplasm] | several | - | WP_051361763.1 or WP_084197181.1 | -
Methanesulfonate transport via diffusion (extracellular to periplasm) | Methanesulfonate [extracellular space] ⇌ Methanesulfonate [periplasm] | several | - | WP_051361763.1 or WP_084197181.1 | -
Sodium transport via diffusion (extracellular to periplasm) | Sodium [extracellular space] ⇌ Sodium [periplasm] | several | - | WP_051361763.1 or WP_084197181.1 | -
Ammonia transport via diffusion (extracellular to periplasm) | Ammonium [extracellular space] ⇌ Ammonium [periplasm] | several | - | WP_051361763.1 or WP_084197181.1 (can also be spontaneous) | -
Nickel transport via diffusion (extracellular to periplasm) | Nickel [extracellular space] ⇌ Nickel [periplasm] | several | - | WP_051361763.1 or WP_084197181.1 | -
Nitrite transport via diffusion (extracellular to periplasm) | Nitrite [extracellular space] ⇌ Nitrite [periplasm] | several | - | WP_051361763.1 or WP_084197181.1 | -
Nitrate transport via diffusion (extracellular to periplasm) | Nitrate [extracellular space] ⇌ Nitrate [periplasm] | several | - | WP_051361763.1 or WP_084197181.1 | -
Oxaloacetate transport via diffusion extracellular to periplasm | Oxaloacetate [extracellular space] ⇌ Oxaloacetate [periplasm] | several | 5.3.2.2 | WP_028080003.1 | -
Octanoate transport via diffusion (extracellular to periplasm) | Octanoate (n-C8:0) [extracellular space] ⇌ Octanoate (n-C8:0) [periplasm] | several | - | - | -
L-phenylalanine transport via diffusion (extracellular to periplasm) | L-Phenylalanine [extracellular space] ⇌ L-Phenylalanine [periplasm] | several | - | - | -
Phosphate transport via diffusion (extracellular to periplasm) | Phosphate [extracellular space] ⇌ Phosphate [periplasm] | several | - | WP_051361763.1 or WP_084197181.1 | -
Propionate transport via diffusion | Propionate (n-C3:0) [extracellular space] ⇌ Propionate (n-C3:0) [periplasm] | several | - | WP_051361763.1 or WP_084197181.1 | -
Putrescine transport via diffusion (extracellular to periplasm) | Putrescine [extracellular space] ⇌ Putrescine [periplasm] | several | - | - | -
Pyruvate transport via diffusion (extracellular to periplasm) | Pyruvate [extracellular space] ⇌ Pyruvate [periplasm] | several | - | WP_051361763.1 or WP_084197181.1 | -
Raffinose transport transport via diffusion extracellular to periplasm | Raffinose [extracellular space] ⇌ Raffinose [periplasm] | several | - | WP_028080003.1 | -
Sulfite transport via diffusion (extracellular to periplasm) | Sulfite [extracellular space] ⇌ Sulfite [periplasm] | several | - | WP_051361763.1 or WP_084197181.1 | -
Sulfate transport via diffusion (extracellular to periplasm) | Sulfate [extracellular space] ⇌ Sulfate [periplasm] | several | - | WP_051361763.1 or WP_084197181.1 | -
Sulfoaceate transport via diffusion (extracellular to periplasm) | Sulfoacetate [extracellular space] ⇌ Sulfoacetate [periplasm] | several | - | WP_051361763.1 or WP_084197181.1 | -
Taurine transport via diffusion (extracellular to periplasm) | Taurine [extracellular space] ⇌ Taurine [periplasm] | several | - | WP_051361763.1 or WP_084197181.1 | -
Tetrathionate transport via diffusion extracellular to periplasm | Tetrathionate [extracellular space] ⇌ Tetrathionate [periplasm] | several | - | WP_028080003.1 | -
Trehalose transport via diffusion (extracellular to periplasm) | Trehalose [extracellular space] ⇌ Trehalose [periplasm] | several | - | - | -
Thiosulfate transport via diffusion (extracellular to periplasm) | Thiosulfate [extracellular space] ⇌ Thiosulfate [periplasm] | several | - | WP_051361763.1 or WP_084197181.1 | -
UMP transport via diffusion (extracellular to periplasm) | UMP [extracellular space] ⇌ UMP [periplasm] | several | - | - | -
XMP transport via diffusion (extracellular to periplasm) | Xanthosine 5'-phosphate [extracellular space] ⇌ Xanthosine 5'-phosphate [periplasm] | several | - | - | -
Xanthosine transport via diffusion (extracellular to periplasm) | Xanthosine [extracellular space] ⇌ Xanthosine [periplasm] | several | - | - | -
Zinc (Zn+2) transport via diffusion (extracellular to periplasm) | Zinc [extracellular space] ⇌ Zinc [periplasm] | several | - | WP_051361763.1 or WP_084197181.1 | -